TRNA-queuosine biosynthesis in Neptunomonas qingdaonensis

Class: tRNA modification. Proteins placed by automatic annotation (unreviewed entries).

Member: preQ1 synthase (EC 1.7.1.13). Genes: queF (SAMN05216175_103134, A0A1I2NVP9)
  7-aminomethyl-7-carbaguanine + 2 NADP(+) = 7-cyano-7-carbaguanine + 2 NADPH + 3 H(+) [RHEA:13409]
Member: tRNA-guanosine(34) preQ1 transglycosylase (EC 2.4.2.29). Genes: tgt (SAMN05216175_11143, A0A1I2TZX0)
  7-aminomethyl-7-carbaguanine + guanosine(34) in tRNA = 7-aminomethyl-7-carbaguanosine(34) in tRNA + guanine [RHEA:24104]
Member: S-adenosylmethionine:tRNA ribosyltransferase-isomerase (EC 2.4.99.17). Genes: queA (SAMN05216175_11142, A0A1I2U1Z4)
  7-aminomethyl-7-carbaguanosine(34) in tRNA + S-adenosyl-L-methionine = epoxyqueuosine(34) in tRNA + adenine + L-methionine + 2 H(+) [RHEA:32155]
Member: epoxyqueuosine reductase (EC 1.17.99.6). Genes: queG (SAMN05216175_11296, A0A1I2UAV5)
  epoxyqueuosine(34) in tRNA + AH2 = queuosine(34) in tRNA + A + H2O [RHEA:32159]
